A KEGG organism pathway
Organism: Mucilaginibacter jinjuensis (Prokaryotes > Bacteria > Bacteroidota > Mucilaginibacter)
Derived from the reference map by orthology, which does not show that the pathway is active here.

Reactions
L-Tryptophan => L-Formylkynurenine. L-Tryptophan + Oxygen <=> L-Formylkynurenine (R00678, EC 1.13.11.11). Catalysed by tryptophan 2,3-dioxygenase: PQO05_02835.
3-Hydroxy-L-kynurenine => 3-Hydroxyanthranilate. 3-Hydroxy-L-kynurenine + H2O <=> 3-Hydroxyanthranilate + L-Alanine (R02668, EC 3.7.1.3). Catalysed by kynureninase: kynU (PQO05_16305).
3-Hydroxyanthranilate => Cinnavalininate. 2 3-Hydroxyanthranilate + 4 Oxygen <=> Cinnavalininate + 2 Superoxide + 2 Hydrogen peroxide + 2 H+ (R02670, EC 1.11.1.21). Catalysed by catalase-peroxidase: katG (PQO05_12170).
(Indol-3-yl)acetamide => Indole-3-acetate. (Indol-3-yl)acetamide + H2O <=> Indole-3-acetate + Ammonia (R03096, EC 3.5.1.4). Catalysed by amidase: PQO05_04115.
3-Indoleacetonitrile => Indole-3-acetate. 3-Indoleacetonitrile + 2 H2O <=> Indole-3-acetate + Ammonia (R03093, EC 3.5.5.1). Catalysed by nitrilase: PQO05_09220.
L-Formylkynurenine => Formylanthranilate. L-Formylkynurenine + H2O <=> Formylanthranilate + L-Alanine (R03936, EC 3.7.1.3). Catalysed by kynureninase: kynU.
L-Kynurenine => Anthranilate. L-Kynurenine + H2O <=> Anthranilate + L-Alanine (R00987, EC 3.7.1.3). Catalysed by kynureninase: kynU.
2-Oxoadipate => Glutaryl-CoA. 2-Oxoadipate + CoA + NAD+ <=> Glutaryl-CoA + CO2 + NADH + H+ (R01933, EC 1.2.1.-). Catalysed by dihydrolipoyl dehydrogenase: lpdA (PQO05_12600), lpdA (PQO05_17350), lpdA (PQO05_21305); 2-oxoglutarate dehydrogenase E2 component (dihydrolipoamide succinyltransferase): PQO05_14580, odhB (PQO05_22130).
Glutaryl-CoA => Crotonoyl-CoA. Glutaryl-CoA + Electron-transferring flavoprotein <=> Crotonoyl-CoA + Reduced electron-transferring flavoprotein + CO2 (R02488, EC 1.3.8.6). Catalysed by glutaryl-CoA dehydrogenase: PQO05_13760.
Acetoacetyl-CoA => Acetyl-CoA. 2 Acetyl-CoA <=> CoA + Acetoacetyl-CoA (R00238, EC 2.3.1.9). Catalysed by acetyl-CoA C-acetyltransferase: PQO05_12115.

Name of this pathway: Tryptophan metabolism - Mucilaginibacter jinjuensis
KEGG pathway mjj00380
Class: Metabolism > Amino acid metabolism
